EMBL GEMs Brevibacterium album DSM 18261: Arginine and proline metabolism
Organism: Brevibacterium album DSM 18261
35 reactions and 35 genes.
The model file names no subsystems; reactions are grouped by the subsystem or pathway that their identifiers have in BiGG, VMH, KEGG or MetaCyc, so a group may be only a fragment of its pathway.

reaction | equation | compartment | EC | gene rule | PMID
Acetylornithine deacetylase | N2-Acetyl-L-ornithine + H2O → Acetate + Ornithine | cytosol | 3.5.1.16 | WP_029089215.1 | -
Ornithine carbamoyltransferase | Carbamoyl phosphate + Ornithine ⇌ L-Citrulline + H+ + Phosphate | cytosol | 2.1.3.3 | WP_029089853.1 | -
Argininosuccinate synthase | L-Aspartate + ATP + L-Citrulline → AMP + N(omega)-(L-Arginino)succinate + H+ + Diphosphate | cytosol | 6.3.4.5 | WP_029089852.1 | -
Argininosuccinate lyase | N(omega)-(L-Arginino)succinate ⇌ L-Arginine + Fumarate | cytosol | 4.3.2.1 | WP_029089851.1 | -
L Arginine pyruvate transaminase | L-Arginine + Pyruvate ⇌ L-Alanine + 2-Oxoarginine | cytosol | 2.6.1.84 | WP_029088627.1 | -
Oxoarginine decarboxylase | H+ + 2-Oxoarginine → CO2 + 4-Guanidinobutanal | cytosol | 4.1.1.75 | WP_029087985.1 | -
4 Guanidinobutanoate | H2O + NAD+ + 4-Guanidinobutanal → 2 H+ + NADH + 4 Guanidinobutanoate | cytosol | 1.2.1.54 | WP_051298089.1 | -
4-Guanidinobutanoate amidinohydrolase | H2O + 4 Guanidinobutanoate → 4-Aminobutanoate + Urea | cytosol | 3.5.3.7 | WP_084499432.1 | -
4-aminobutyrate transaminase | 4-Aminobutanoate + 2-Oxoglutarate → L-Glutamate + Succinic semialdehyde | cytosol | 2.6.1.19 | WP_029088279.1 or WP_051297375.1 or WP_084500205.1 | -
N-acetylglutamate synthase | Acetyl-CoA + L-Glutamate → N-Acetyl-L-glutamate + CoA + H+ | cytosol | 2.3.1.1 | WP_029089856.1 or WP_084500359.1 | -
Acetylglutamate kinase | N-Acetyl-L-glutamate + ATP → N-Acetyl-L-glutamyl 5-phosphate + ADP | cytosol | 2.7.2.8 | WP_029089855.1 | -
N-acetyl-g-glutamyl-phosphate reductase | N-Acetyl-L-glutamate 5-semialdehyde + NADP+ + Phosphate ⇌ N-Acetyl-L-glutamyl 5-phosphate + H+ + NADPH | cytosol | 1.2.1.38 | WP_029089857.1 | -
Acetylornithine transaminase | N2-Acetyl-L-ornithine + 2-Oxoglutarate ⇌ N-Acetyl-L-glutamate 5-semialdehyde + L-Glutamate | cytosol | 2.6.1.11 | WP_029089854.1 | -
N-acetylornithine deacetylase | N-Acetyl-L-glutamate 5-semialdehyde + H2O → Acetate + L-Glutamate 5-semialdehyde | cytosol | - | WP_029089215.1 | -
L-glutamate 5-semialdehyde dehydratase (spontaneous) | L-Glutamate 5-semialdehyde → 1-Pyrroline-5-carboxylate + H+ + H2O | cytosol | - | none (spontaneous) | -
1-pyrroline-5-carboxylate dehydrogenase | 1-Pyrroline-5-carboxylate + 2 H2O + NAD+ → L-Glutamate + H+ + NADH | cytosol | 1.5.1.12 | WP_084500390.1 | -
Glutamate 5-kinase | ATP + L-Glutamate → ADP + L-Glutamate 5-phosphate | cytosol | 2.7.2.11 | WP_029088795.1 | -
Glutamate-5-semialdehyde dehydrogenase | L-Glutamate 5-phosphate + H+ + NADPH → L-Glutamate 5-semialdehyde + NADP+ + Phosphate | cytosol | 1.2.1.41 | WP_029088794.1 | -
Glutamate 5 semialdehyde dehydrogenase | L-Glutamate 5-phosphate + H+ + NADH → L-Glutamate 5-semialdehyde + NAD+ + Phosphate | cytosol | 1.2.1.41 | WP_029088794.1 | -
2-keto-4-methylthiobutyrate transamination | L-Glutamate + 2-keto-4-methylthiobutyrate → 2-Oxoglutarate + L-Methionine | cytosol | 2.6.1.5, 2.6.1.57 | WP_029089402.1 | -
Putrescine Transaminase | 2-Oxoglutarate + Putrescine → 4-Aminobutanal + L-Glutamate | cytosol | 2.6.1.82 | - | -
Aminobutyraldehyde dehydrogenase | 4-Aminobutanal + H2O + NAD+ → 4-Aminobutanoate + 2 H+ + NADH | cytosol | 1.2.1.3 | WP_035280231.1 or WP_035281910.1 or WP_051297973.1 | -
Pyrroline-5-carboxylate reductase | 1-Pyrroline-5-carboxylate + 2 H+ + NADPH → NADP+ + L-Proline | cytosol | 1.5.1.2 | WP_029090318.1 | -
Proline dehydrogenase | FAD + L-Proline → 1-Pyrroline-5-carboxylate + FADH2 + H+ | cytosol | 1.5.99.8 | WP_084500390.1 | -
Succinate-semialdehyde dehydrogenase (NAD) | H2O + NAD+ + Succinic semialdehyde → 2 H+ + NADH + Succinate | cytosol | 1.2.1.24 | WP_029088129.1 or WP_029088167.1 or WP_029088758.1 or WP_035280718.1 or (WP_029089000.1 and WP_035280095.1) | -
Succinate-semialdehyde dehydrogenase (NADP) | H2O + NADP+ + Succinic semialdehyde → 2 H+ + NADPH + Succinate | cytosol | 1.2.1.79 | WP_029088129.1 or WP_029088167.1 or WP_029088758.1 or WP_029089000.1 or WP_035280095.1 or WP_035280718.1 or (WP_029089000.1 and WP_035280095.1) | -
Ornithine cyclodeaminase | Ornithine → Ammonium + L-Proline | cytosol | 4.3.1.12 | WP_084499491.1 | -
Agmatinase | Agmatine + H2O → Putrescine + Urea | cytosol | 3.5.3.11 | WP_084499432.1 | -
Aminopeptidase (pro-gly) | H2O + L-Prolinylglycine → Glycine + L-Proline | cytosol | - | WP_029088554.1 | -
Arginine decarboxylase | L-Arginine + H+ → Agmatine + CO2 | periplasm | 4.1.1.19 | - | -
Carbamoyl-phosphate synthase (glutamine-hydrolysing) | 2 ATP + L-Glutamine + H2O + Bicarbonate → 2 ADP + Carbamoyl phosphate + L-Glutamate + 2 H+ + Phosphate | cytosol | 6.3.5.5 | WP_029089100.1 or WP_051297703.1 | -
5-methylthioribose kinase | 5-Methylthio-D-ribose + ATP → ADP + H+ + 5-Methylthio-5-deoxy-D-ribose 1-phosphate | cytosol | 2.7.1.100 | - | -
5-methylthioribose-1-phosphate isomerase | 5-Methylthio-5-deoxy-D-ribose 1-phosphate ⇌ 5-Methylthio-5-deoxy-D-ribulose 1-phosphate | cytosol | 5.3.1.23 | WP_051297626.1 | -
5-Methylthio-5-deoxy-D-ribulose 1-phosphate dehydratase | 5-Methylthio-5-deoxy-D-ribulose 1-phosphate → H2O + 2,3-diketo-5-methylthio-1-phosphopentane | cytosol | 4.2.1.109 | - | -
2,3-diketo-5-methylthio-1-phosphopentane degradation reaction | H2O + O2 + 2,3-diketo-5-methylthio-1-phosphopentane → Formate + 2 H+ + Phosphate + 2-keto-4-methylthiobutyrate | cytosol | - | - | -